Organism: Rhizobium terricola. Proteins placed by automatic annotation (unreviewed entries).

Member: glucose-1-phosphate adenylyltransferase (EC 2.7.7.27). Genes: glgC (HHL25_00400, A0A7Y0ASF0)
  alpha-D-glucose 1-phosphate + ATP + H(+) = ADP-alpha-D-glucose + diphosphate [RHEA:12120]
Member: starch synthase (EC 2.4.1.21). Genes: glgA (HHL25_00395, A0A7Y0AS99), glgA (HHL25_12340, A0A7Y0AWS6)
  [(1->4)-alpha-D-glucosyl](n) + ADP-alpha-D-glucose = [(1->4)-alpha-D-glucosyl](n+1) + ADP + H(+) [RHEA:18189]
Other members. Genes: glgB (HHL25_00405, A0A7Y0ASG4)

Pathway: glycogen biosynthesis (glycan biosynthesis) in Rhizobium terricola.
